Organism: Aquilegia oxysepala
Source: MapMan bin assignment (PLAZA 5.0)

Genes assigned to this bin (1):
- Aqoxy3G02040

MapMan bin: Lipid metabolism > lipid trafficking > endoplasmic reticulum-plastid lipid transfer > phospholipid transverse translocation > phospholipid scramblase
Identifier: 5.8.2.1.2
Parent bin: Lipid metabolism > lipid trafficking > endoplasmic reticulum-plastid lipid transfer > phospholipid transverse translocation
